One subsystem of AGORA2 Bacillus subtilis subsp subtilis str RO NN 1, a genome-scale metabolic model of Bacillus subtilis subsp subtilis str RO NN 1, version 2.01: 3 reactions and 6 genes.

- 6,7-dihydrobiopterin + proton + Nicotinamide adenine dinucleotide - reduced -> Nicotinamide adenine dinucleotide + 5,6,7,8-tetrahydrobiopterin in the cytosol. 6, 7-Dihydropteridine Reductase (EC 1.5.1.34), encoded by I33_RS04110 or I33_RS03060 or I33_RS10235 or I33_RS02940.
- GTP + Water -> 7,8-dihydroneopterin 3-triphosphate(4-) + Formate + proton in the cytosol. GTP Cyclohydrolase I (EC 3.5.4.16), encoded by I33_RS10920 or I33_RS01845.
- 6,7-dihydrobiopterin + proton + Nicotinamide adenine dinucleotide phosphate - reduced -> Nicotinamide adenine dinucleotide phosphate + 5,6,7,8-tetrahydrobiopterin in the cytosol. NADPH:6, 7-Dihydropteridine Oxidoreductase Ec:1.5.1.34, encoded by I33_RS04110 or I33_RS10235 or I33_RS02940 or I33_RS03060.

Genes: I33_RS04110, I33_RS03060, I33_RS10235, I33_RS02940, I33_RS10920, I33_RS01845

Subsystem: Tetrahydrobiopterin metabolism